Protein glycosylation in Candidatus Nanopelagicus limnae

Class: Protein modification. Proteins placed by automatic annotation (unreviewed entries).

Other members. Genes: B1s21122_05570 (A0A249JZ44)
